# Osteoclast differentiation - Bubalus kerabau (carabao)
KEGG pathway bke04380
Organism: Bubalus kerabau (carabao) (Eukaryotes > Animals > Mammals > Artiodactyla)
Projected from a reference pathway through KEGG orthologs, so not all of it need apply to this organism.
Only part of this genome's gene assignments is listed here.
Class: Organismal Systems > Development and regeneration

The osteoclasts, multinucleared cells originating from the hematopoietic monocyte-macrophage lineage, are responsible for bone resorption. Osteoclastogenesis is mainly regulated by signaling pathways activated by RANK and immune receptors, whose ligands are expressed on the surface of osteoblasts. Signaling from RANK changes gene expression patterns through transcription factors like NFATc1 and characterizes the active osteoclast.

Interactions and regulation (reference wiring, genes placed by orthology):
Key: -> activation, -| inhibition, => induced expression, =| repressed expression, --- binding, -+- dissociation, ..> indirect effect, -/- lost interaction, ... state change.
CSF1 -> CSF1R
CSF1R -> GRB2; PIK3R2 group (PIK3R2, PIK3R1, PIK3R3, PIK3CA, PIK3CB, PIK3CD) (indirect effect)
GRB2 -> MAPK1/MAPK3 (indirect effect)
PIK3R2 group -> AKT2/AKT1/AKT3 (indirect effect)
IFNG -> IFNGR1/IFNGR2
IFNGR1/IFNGR2 -> STAT1 (indirect effect)
STAT1 -| TRAF6/TRAF2 (indirect effect)
TRAF6/TRAF2 -> the complex of MAP3K7 + TAB1/TAB2
TRAF6/TRAF2 --- LCK/FYN; GAB2
TRAF6/TRAF2 -> RAC1; MAP3K14 (indirect effect)
LCK/FYN -> PIK3R2 group (indirect effect)
MAP3K14 -> CHUK (phosphorylation)
CHUK -> NFKB2 (phosphorylation)
NFKB2 => NFATC1; 129651528 [IFNB]/129651532 [IFNB]
GAB2 --- PLCG2
RAC1 -> NOX1 group (NOX1, NCF2, NCF4, 129631311 [CYBA])
IL1B -> IL1R1
IL1R1 -> TRAF6/TRAF2 (indirect effect)
CYLD -| TRAF6/TRAF2
CYLD --- SQSTM1
SQSTM1 --- TRAF6/TRAF2
TNF -> TNFRSF1A
TNFRSF1A -> TRAF6/TRAF2
TGFB1/TGFB2 -> TGFBR1/TGFBR2
TNFRSF11B -| TNFSF11
TNFSF11 -> TNFRSF11A
TNFRSF11A -> TRAF6/TRAF2
TNFRSF11A -> BTK/TEC (indirect effect)
TNFRSF11A -> 129656058 [FCGR1A]/129655922 [FCGR3] (phosphorylation, indirect effect)
BTK/TEC -> PLCG2 (phosphorylation)
BTK/TEC --- BLNK
BLNK --- PLCG2
FHL2 -| TRAF6/TRAF2
MAP3K7 -> MAP2K1; MAP2K6; MAP2K7 (phosphorylation, indirect effect)
MAP3K7 -> IKBKB (phosphorylation)
IKBKB phosphorylates NFKBIA
NFKBIA -+- NFKB1/RELA
NFKB1/RELA => NFATC1; 129651528 [IFNB]/129651532 [IFNB]
MAP2K6 -> MAPK12 group (MAPK12, MAPK11, MAPK14, MAPK13) (phosphorylation)
MAPK12 group -> FOS group (FOS, FOSL1, FOSB, JUN, JUND, JUNB) (phosphorylation)
FOS group => NFATC1; 129651528 [IFNB]/129651532 [IFNB]; CTSK; ACP5; ITGB3
MAP2K7 -> MAPK8/MAPK9/MAPK10 (phosphorylation)
MAPK8/MAPK9/MAPK10 -> FOS group (phosphorylation)
129656058 [FCGR1A]/129655922 [FCGR3] --- SYK
SYK -> BLNK (phosphorylation)
TREM2 --- SYK
Hydrogen peroxide -> MAPK12 group; MAPK8/MAPK9/MAPK10 (indirect effect)
PPP3CB group (PPP3CB, PPP3CC, PPP3CA, PPP3R1, PPP3R2) -> NFATC1 (dephosphorylation)
NFATC1 => CTSK; ACP5; ITGB3
129651528 [IFNB]/129651532 [IFNB] -> IFNAR1/IFNAR2
IFNAR1/IFNAR2 --- JAK1/TYK2
JAK1/TYK2 -> STAT1/STAT2 (phosphorylation)
SOCS1/SOCS3 --- JAK1/TYK2
CREB1 => CTSK; ACP5; ITGB3; FOS
PPARG => FOS

Genes:
PIK3CA (129643848): phosphatidylinositol-4,5-bisphosphate 3-kinase catalytic subunit alpha/beta/delta [K00922; EC 2.7.1.153]
PIK3CB (129644127): phosphatidylinositol-4,5-bisphosphate 3-kinase catalytic subunit alpha/beta/delta [K00922; EC 2.7.1.153]
PIK3CD (129653077): phosphatidylinositol-4,5-bisphosphate 3-kinase catalytic subunit alpha/beta/delta [K00922; EC 2.7.1.153]
CTSK (129654766): cathepsin K [K01371; EC 3.4.22.38]
NFKB1 (129657537): nuclear factor NF-kappa-B p105 subunit [K02580]
PIK3R2 (129623668): phosphoinositide-3-kinase regulatory subunit alpha/beta/delta [K02649]
PIK3R1 (129633234): phosphoinositide-3-kinase regulatory subunit alpha/beta/delta [K02649]
PIK3R3 (129655509): phosphoinositide-3-kinase regulatory subunit alpha/beta/delta [K02649]
TNF (129647542): tumor necrosis factor superfamily, member 2 [K03156]
TNFRSF1A (129643811): tumor necrosis factor receptor superfamily member 1A [K03158]
TRAF2 (129623754): TNF receptor-associated factor 2 [K03173; EC 2.3.2.27]
TRAF6 (129629321): TNF receptor-associated factor 6 [K03175; EC 2.3.2.27]
PPP3CB (129620024): serine/threonine-protein phosphatase 2B catalytic subunit [K04348; EC 3.1.3.16]
PPP3CC (129650338): serine/threonine-protein phosphatase 2B catalytic subunit [K04348; EC 3.1.3.16]
PPP3CA (129657531): serine/threonine-protein phosphatase 2B catalytic subunit [K04348; EC 3.1.3.16]
GRB2 (129648635): growth factor receptor-bound protein 2 [K04364]
MAP2K1 (129620923): mitogen-activated protein kinase kinase 1 [K04368; EC 2.7.12.2]
MAPK1 (129629641): mitogen-activated protein kinase 1/3 [K04371; EC 2.7.11.24]
MAPK3 (129637806): mitogen-activated protein kinase 1/3 [K04371; EC 2.7.11.24]
FOS (129621813): proto-oncogene protein c-fos [K04379]
IL1R1 (129622802): interleukin 1 receptor type I [K04386]
TGFBR2 (129635368): TGF-beta receptor type-2 [K04388; EC 2.7.11.30]
RAC1 (129638016): Ras-related C3 botulinum toxin substrate 1 [K04392]
TAB1 (129642410): TAK1-binding protein 1 [K04403]
TAB2 (129620132): TAK1-binding protein 2 [K04404]
MAP3K7 (129619945): mitogen-activated protein kinase kinase kinase 7 [K04427; EC 2.7.11.25]
MAP2K7 (129626534): mitogen-activated protein kinase kinase 7 [K04431; EC 2.7.12.2]
MAP2K6 (129648559): mitogen-activated protein kinase kinase 6 [K04433; EC 2.7.12.2]
MAPK8 (129621619): mitogen-activated protein kinase 8/9/10 (c-Jun N-terminal kinase) [K04440; EC 2.7.11.24]
MAPK9 (129622338): mitogen-activated protein kinase 8/9/10 (c-Jun N-terminal kinase) [K04440; EC 2.7.11.24]
MAPK10 (129658072): mitogen-activated protein kinase 8/9/10 (c-Jun N-terminal kinase) [K04440; EC 2.7.11.24]
MAPK12 (129636274): p38 MAP kinase [K04441; EC 2.7.11.24]
MAPK11 (129636337): p38 MAP kinase [K04441; EC 2.7.11.24]
MAPK14 (129645985): p38 MAP kinase [K04441; EC 2.7.11.24]
MAPK13 (129645986): p38 MAP kinase [K04441; EC 2.7.11.24]
NFATC1 (129636252): nuclear factor of activated T-cells, cytoplasmic 1 [K04446]
JUN (129655379): transcription factor AP-1 [K04448]
JUND (129623625): transcription factor jun-D [K04449]
AKT2 (129630832): RAC serine/threonine-protein kinase [K04456; EC 2.7.11.1]
AKT1 (129633877): RAC serine/threonine-protein kinase [K04456; EC 2.7.11.1]
AKT3 (129652971): RAC serine/threonine-protein kinase [K04456; EC 2.7.11.1]
MAP3K14 (129648882): mitogen-activated protein kinase kinase kinase 14 [K04466; EC 2.7.11.25]
CHUK (129636846): inhibitor of nuclear factor kappa-B kinase subunit alpha [K04467; EC 2.7.11.10]
NFKB2 (129636761): nuclear factor of kappa light polypeptide gene enhancer in B-cells 2 [K04469]
FOSL1 (129652309): fos-like antigen 1 [K04502]
IL1B (129622427): interleukin 1 beta [K04519]
TGFBR1 (129650307): TGF-beta receptor type-1 [K04674; EC 2.7.11.30]
IFNG (129641652): interferon gamma [K04687]
SOCS1 (129637851): suppressor of cytokine signaling 1 [K04694]
SOCS3 (129648704): suppressor of cytokine signaling 3 [K04696]
NFKBIA (129634376): NF-kappa-B inhibitor alpha [K04734]
RELA (129652322): transcription factor p65 [K04735]
ITPR1 (129634755): inositol 1,4,5-triphosphate receptor type 1 [K04958]
ITPR2 (129646366): inositol 1,4,5-triphosphate receptor type 2 [K04959]
CSF1R (129635394): macrophage colony-stimulating factor 1 receptor [K05090; EC 2.7.10.1]
IFNAR1 (129643319): interferon receptor 1 [K05130]
IFNAR2 (129643320): interferon receptor 2 [K05131]
IFNGR1 (129620057): interferon gamma receptor 1 [K05132]
IFNGR2 (129643318): interferon gamma receptor 2 [K05133]
TNFRSF11A (129636072): tumor necrosis factor receptor superfamily member 11A [K05147]
TNFRSF11B (129626853): tumor necrosis factor receptor superfamily member 11B [K05148]
129651528: interferon beta-3 [K05415]
129651532: interferon beta-3 [K05415]
CSF1 (129654992): macrophage colony-stimulating factor 1 [K05453]
TNFSF11 (129624296): tumor necrosis factor ligand superfamily member 11 [K05473]
FYN (129619798): tyrosine-protein kinase Fyn [K05703; EC 2.7.10.2]
ATP2A2 (129630337): P-type Ca2+ transporter type 2A [K05853; EC 7.2.2.10]
ATP2A1 (129638174): P-type Ca2+ transporter type 2A [K05853; EC 7.2.2.10]
ATP2A3 (129649441): P-type Ca2+ transporter type 2A [K05853; EC 7.2.2.10]
SYK (129650528): spleen tyrosine kinase [K05855; EC 2.7.10.2]
LCK (129647895): lymphocyte cell-specific protein tyrosine kinase [K05856; EC 2.7.10.2]
PLCG2 (129630901): phosphatidylinositol phospholipase C, gamma-2 [K05859; EC 3.1.4.11]
CREB1 (129646699): cyclic AMP-responsive element-binding protein 1 [K05870]
PPP3R1 (129623273): serine/threonine-protein phosphatase 2B regulatory subunit [K06268]
PPP3R2 (129650561): serine/threonine-protein phosphatase 2B regulatory subunit [K06268]
129655922: low affinity immunoglobulin gamma Fc receptor III [K06463]
ITGB3 (129648866): integrin beta 3 [K06493]
129656058: high affinity immunoglobulin gamma Fc receptor I [K06498]
IKBKB (129642972): inhibitor of nuclear factor kappa-B kinase subunit beta [K07209; EC 2.7.11.10]
IKBKG (129639558): inhibitor of nuclear factor kappa-B kinase subunit gamma [K07210]
TEC (129657841): tyrosine-protein kinase Tec [K07364; EC 2.7.10.2]
BTK (129639810): Bruton agammaglobulinemia tyrosine kinase [K07370; EC 2.7.10.2]
BLNK (129637104): B-cell linker protein [K07371]
NOX1 (129640409): NADPH oxidase 1 [K08008]
129631311: cytochrome b-245, alpha polypeptide [K08009]
NCF2 (129653335): neutrophil cytosolic factor 2 [K08010]
NCF4 (129641465): neutrophil cytosolic factor 4 [K08012]
GAB2 (129652627): GRB2-associated-binding protein 2 [K08091]
PPARG (129634841): peroxisome proliferator-activated receptor gamma [K08530]
CYLD (129631946): ubiquitin carboxyl-terminal hydrolase CYLD [K08601; EC 3.4.19.12]
JUNB (129625280): transcription factor jun-B [K09028]
FOSB (129630966): protein FosB [K09029]
SPI1 (129628409): transcription factor PU.1 [K09438]
MITF (129635552): microphthalmia-associated transcription factor [K09455]
JAK1 (129655319): Janus kinase 1 [K11217; EC 2.7.10.2]
TYK2 (129625734): non-receptor tyrosine-protein kinase TYK2 [K11219; EC 2.7.10.2]
STAT1 (129646568): signal transducer and activator of transcription 1 [K11220]
STAT2 (129649962): signal transducer and activator of transcription 2 [K11221]
TGFB1 (129631697): transforming growth factor beta-1 [K13375]
TGFB2 (129652852): transforming growth factor beta-2 [K13376]
TREM2 (129645915): triggering receptor expressed on myeloid cells 2 [K14378]
ACP5 (129626417): tartrate-resistant acid phosphatase type 5 [K14379; EC 3.1.3.2]
FHL2 (129622819): four and a half LIM domains protein 2 [K14380]
SQSTM1 (129622495): sequestosome 1 [K14381]
NFATC2 (129626107): nuclear factor of activated T-cells, cytoplasmic 2 [K17332]
TMEM64 (129627092): transmembrane protein 64 isoform X1 [K26770]
